Sphingolipid metabolism - Gloeothece citriformis
KEGG pathway cyc00600
Organism: Gloeothece citriformis (Prokaryotes > Bacteria > Cyanobacteriota > Gloeothece)
Projected from a reference pathway through KEGG orthologs, so not all of it need apply to this organism.
Class: Metabolism > Lipid metabolism

## Reactions
* 3-Dehydrosphinganine => Oxidized ceramide. 3-Dehydrosphinganine + Acyl-CoA <=> Oxidized ceramide + CoA (R13552, EC 2.3.1.-). Catalysed by bacterial ceramide synthase: PCC7424_2984.
* Sulfatide => Galactosylceramide. Sulfatide + H2O <=> Galactosylceramide + Sulfate (R04856, EC 3.1.6.1). Catalysed by arylsulfatase: PCC7424_1202.
* Glucosylceramide => N-Acylsphingosine. Glucosylceramide + H2O <=> D-Glucose + N-Acylsphingosine (R01498, EC 3.2.1.45). Catalysed by non-lysosomal glucosylceramidase: PCC7424_0277.
* D-Glucosylsphingosine => Sphingosine. D-Glucosylsphingosine + H2O <=> D-Glucose + Sphingosine (R13178, EC 3.2.1.45). Catalysed by non-lysosomal glucosylceramidase: PCC7424_0277.
